Vesicle trafficking > Golgi-ER retrograde trafficking > Coat protein I (COPI) coatomer machinery > coat protein complex > cargo adaptor F-subcomplex > subunit zeta
Arabidopsis thaliana, MapMan bin assignment (PLAZA 5.0)

Identifier: 22.2.1.1.4.4
Parent bin: Vesicle trafficking > Golgi-ER retrograde trafficking > Coat protein I (COPI) coatomer machinery > coat protein complex > cargo adaptor F-subcomplex

Genes assigned to this bin (3):
- AT3G09800 (SNARE-like superfamily protein)
- AT1G60970 (SNARE-like superfamily protein)
- AT4G08520 (SNARE-like superfamily protein)
